FAD biosynthesis in Methylosinus trichosporium OB3b

Class: Cofactor biosynthesis. Proteins placed by automatic annotation (unreviewed entries).

Sub-pathway: FAD from FMN
Step 1 of 1: FAD synthase (EC 2.7.7.2); riboflavin kinase (EC 2.7.1.26). Genes: CQW49_12610 (A0A2D2D184)
  FMN + ATP + H(+) = FAD + diphosphate [RHEA:17237]
  riboflavin + ATP = FMN + ADP + H(+) [RHEA:14357]
